UDP-alpha-D-xylose biosynthesis in Desulfomicrobium apsheronum

Class: Nucleotide-sugar biosynthesis. Proteins placed by automatic annotation (unreviewed entries).

Other members. Genes: SAMN04488082_10672 (A0A1I3TV78)
